# Protein biosynthesis > translation initiation > Pre-Initiation Complex (PIC) module > eIF3 mRNA-to-PIC binding complex > component eIF3d

Organism: Schrenkiella parvula
Source: MapMan bin assignment (PLAZA 5.0)

Genes assigned to this bin (2):
- Sp7g19050
- Sp2g09160

Identifier: 17.4.1.3.4
Parent bin: Protein biosynthesis > translation initiation > Pre-Initiation Complex (PIC) module > eIF3 mRNA-to-PIC binding complex
